Glycerolipid metabolism in Moschus moschiferus

Class: Lipid metabolism. Proteins placed by automatic annotation (unreviewed entries).

Member: diacylglycerol kinase (ATP) (EC 2.7.1.107). Genes: DGKD (A0A8C6DMM3)
  a 1,2-diacyl-sn-glycerol + ATP = a 1,2-diacyl-sn-glycero-3-phosphate + ADP + H(+) [RHEA:10272]
  1,2-di-(9Z-octadecenoyl)-sn-glycerol + ATP = 1,2-di-(9Z-octadecenoyl)-sn-glycero-3-phosphate + ADP + H(+) [RHEA:40327]
Member: diacylglycerol kinase (ATP) (EC 2.7.1.107). Genes: DGKI (A0A8C6FH11)
  a 1,2-diacyl-sn-glycerol + ATP = a 1,2-diacyl-sn-glycero-3-phosphate + ADP + H(+) [RHEA:10272]
  1,2-di-(9Z-octadecenoyl)-sn-glycerol + ATP = 1,2-di-(9Z-octadecenoyl)-sn-glycero-3-phosphate + ADP + H(+) [RHEA:40327]
  1-octadecanoyl-2-(5Z,8Z,11Z,14Z-eicosatetraenoyl)-sn-glycerol + ATP = 1-octadecanoyl-2-(5Z,8Z,11Z,14Z-eicosatetraenoyl)-sn-glycero-3-phosphate + ADP + H(+) [RHEA:40323]
Member: diacylglycerol kinase (ATP) (EC 2.7.1.107). Genes: DGKG (A0A8C6D7G2), DGKB (A0A8C6G443)
  a 1,2-diacyl-sn-glycerol + ATP = a 1,2-diacyl-sn-glycero-3-phosphate + ADP + H(+) [RHEA:10272]
  1,2-di-(9Z-octadecenoyl)-sn-glycerol + ATP = 1,2-di-(9Z-octadecenoyl)-sn-glycero-3-phosphate + ADP + H(+) [RHEA:40327]
  1-octadecanoyl-2-(5Z,8Z,11Z,14Z-eicosatetraenoyl)-sn-glycerol + ATP = 1-octadecanoyl-2-(5Z,8Z,11Z,14Z-eicosatetraenoyl)-sn-glycero-3-phosphate + ADP + H(+) [RHEA:40323]
  1,2-didecanoyl-sn-glycerol + ATP = 1,2-didecanoyl-sn-glycero-3-phosphate + ADP + H(+) [RHEA:43428]
  1-octadecanoyl-2-(9Z,12Z)-octadecadienoyl-sn-glycerol + ATP = 1-octadecanoyl-2-(9Z,12Z-octadecadienoyl)-sn-glycero-3-phosphate + ADP + H(+) [RHEA:40339]
Member: diacylglycerol kinase (ATP) (EC 2.7.1.107); alkylglycerol kinase (EC 2.7.1.93). Genes: DGKZ (A0A8C6FK96)
  a 1,2-diacyl-sn-glycerol + ATP = a 1,2-diacyl-sn-glycero-3-phosphate + ADP + H(+) [RHEA:10272]
  1,2-di-(9Z-octadecenoyl)-sn-glycerol + ATP = 1,2-di-(9Z-octadecenoyl)-sn-glycero-3-phosphate + ADP + H(+) [RHEA:40327]
  1-octadecanoyl-2-(5Z,8Z,11Z,14Z-eicosatetraenoyl)-sn-glycerol + ATP = 1-octadecanoyl-2-(5Z,8Z,11Z,14Z-eicosatetraenoyl)-sn-glycero-3-phosphate + ADP + H(+) [RHEA:40323]
  1,2-didecanoyl-sn-glycerol + ATP = 1,2-didecanoyl-sn-glycero-3-phosphate + ADP + H(+) [RHEA:43428]
  1-O-hexadecyl-sn-glycerol + ATP = 1-O-hexadecyl-sn-glycero-3-phosphate + ADP + H(+) [RHEA:41672]
  a 1-O-alkyl-sn-glycerol + ATP = a 1-O-alkyl-sn-glycero-3-phosphate + ADP + H(+) [RHEA:16937]
  1-O-alkyl-2-acyl-sn-glycerol + ATP = 1-O-alkyl-2-acyl-sn-glycero-3-phosphate + ADP + H(+) [RHEA:44072]
  1-O-hexadecyl-2-acetyl-sn-glycerol + ATP = 1-O-hexadecyl-2-acetyl-sn-glycero-3-phosphate + ADP + H(+) [RHEA:41676]
  1-O-hexadecyl-2-(9Z-octadecenoyl)-sn-glycerol + ATP = 1-O-hexadecyl-2-(9Z-octadecenoyl)-sn-glycero-3-phosphate + ADP + H(+) [RHEA:40407]
  1-O-hexadecyl-2-(5Z,8Z,11Z,14Z-eicosatetraenoyl)-sn-glycerol + ATP = 1-O-hexadecyl-2-(5Z,8Z,11Z,14Z-eicosatetraenoyl)-sn-glycero-3-phosphate + ADP + H(+) [RHEA:40403]
  1-hexadecanoyl-2-(9Z-octadecenoyl)-sn-glycerol + ATP = 1-hexadecanoyl-2-(9Z-octadecenoyl)-sn-glycero-3-phosphate + ADP + H(+) [RHEA:43416]
  1,2-di-(5Z,8Z,11Z,14Z)-eicosatetraenoyl-sn-glycerol + ATP = 1,2-di-(5Z,8Z,11Z,14Z)-eicosatetraenoyl-sn-glycero-3-phosphate + ADP + H(+) [RHEA:40351]
  1-eicosanoyl-2-(5Z,8Z,11Z,14Z)-eicosatetraenoyl-sn-glycerol + ATP = 1-eicosanoyl-2-(5Z,8Z,11Z,14Z)-eicosatetraenoyl-sn-glycero-3-phosphate + ADP + H(+) [RHEA:40331]
  1-hexadecanoyl-2-(5Z,8Z,11Z,14Z-eicosatetraenoyl)-sn-glycerol + ATP = 1-hexadecanoyl-2-(5Z,8Z,11Z,14Z-eicosatetraenoyl)-sn-glycero-3-phosphate + ADP + H(+) [RHEA:40335]
  1,2-ditetradecanoyl-sn-glycerol + ATP = 1,2-ditetradecanoyl-sn-glycero-3-phosphate + ADP + H(+) [RHEA:43444]
  1-(9Z-octadecenoyl)-2-hexadecanoyl-sn-glycerol + ATP = 1-(9Z)-octadecenoyl-2-hexadecanoyl-sn-glycero-3-phosphate + ADP + H(+) [RHEA:43420]
  1-octadecanoyl-2-(9Z-octadecenoyl)-sn-glycerol + ATP = 1-octadecanoyl-2-(9Z-octadecenoyl)-sn-glycero-3-phosphate + ADP + H(+) [RHEA:43424]
  1-octadecanoyl-2-(4Z,7Z,10Z,13Z,16Z,19Z-docosahexaenoyl)-sn-glycerol + ATP = 1-octadecanoyl-2-(4Z,7Z,10Z,13Z,16Z,19Z-docosahexaenoyl)-sn-glycero-3-phosphate + ADP + H(+) [RHEA:40359]
Member: diacylglycerol kinase (ATP) (EC 2.7.1.107); alkylglycerol kinase (EC 2.7.1.93). Genes: DGKZ (A0A8C6DJR3)
  a 1,2-diacyl-sn-glycerol + ATP = a 1,2-diacyl-sn-glycero-3-phosphate + ADP + H(+) [RHEA:10272]
  1,2-di-(9Z-octadecenoyl)-sn-glycerol + ATP = 1,2-di-(9Z-octadecenoyl)-sn-glycero-3-phosphate + ADP + H(+) [RHEA:40327]
  1-octadecanoyl-2-(5Z,8Z,11Z,14Z-eicosatetraenoyl)-sn-glycerol + ATP = 1-octadecanoyl-2-(5Z,8Z,11Z,14Z-eicosatetraenoyl)-sn-glycero-3-phosphate + ADP + H(+) [RHEA:40323]
  1,2-didecanoyl-sn-glycerol + ATP = 1,2-didecanoyl-sn-glycero-3-phosphate + ADP + H(+) [RHEA:43428]
  1-O-hexadecyl-sn-glycerol + ATP = 1-O-hexadecyl-sn-glycero-3-phosphate + ADP + H(+) [RHEA:41672]
  1-O-hexadecyl-2-acetyl-sn-glycerol + ATP = 1-O-hexadecyl-2-acetyl-sn-glycero-3-phosphate + ADP + H(+) [RHEA:41676]
  a 1-O-alkyl-sn-glycerol + ATP = a 1-O-alkyl-sn-glycero-3-phosphate + ADP + H(+) [RHEA:16937]
  1-O-alkyl-2-acyl-sn-glycerol + ATP = 1-O-alkyl-2-acyl-sn-glycero-3-phosphate + ADP + H(+) [RHEA:44072]
  1-O-hexadecyl-2-(9Z-octadecenoyl)-sn-glycerol + ATP = 1-O-hexadecyl-2-(9Z-octadecenoyl)-sn-glycero-3-phosphate + ADP + H(+) [RHEA:40407]
  1-O-hexadecyl-2-(5Z,8Z,11Z,14Z-eicosatetraenoyl)-sn-glycerol + ATP = 1-O-hexadecyl-2-(5Z,8Z,11Z,14Z-eicosatetraenoyl)-sn-glycero-3-phosphate + ADP + H(+) [RHEA:40403]
  1-hexadecanoyl-2-(9Z-octadecenoyl)-sn-glycerol + ATP = 1-hexadecanoyl-2-(9Z-octadecenoyl)-sn-glycero-3-phosphate + ADP + H(+) [RHEA:43416]
  1-eicosanoyl-2-(5Z,8Z,11Z,14Z)-eicosatetraenoyl-sn-glycerol + ATP = 1-eicosanoyl-2-(5Z,8Z,11Z,14Z)-eicosatetraenoyl-sn-glycero-3-phosphate + ADP + H(+) [RHEA:40331]
  1,2-di-(5Z,8Z,11Z,14Z)-eicosatetraenoyl-sn-glycerol + ATP = 1,2-di-(5Z,8Z,11Z,14Z)-eicosatetraenoyl-sn-glycero-3-phosphate + ADP + H(+) [RHEA:40351]
  1-hexadecanoyl-2-(5Z,8Z,11Z,14Z-eicosatetraenoyl)-sn-glycerol + ATP = 1-hexadecanoyl-2-(5Z,8Z,11Z,14Z-eicosatetraenoyl)-sn-glycero-3-phosphate + ADP + H(+) [RHEA:40335]
  1,2-ditetradecanoyl-sn-glycerol + ATP = 1,2-ditetradecanoyl-sn-glycero-3-phosphate + ADP + H(+) [RHEA:43444]
  1-octadecanoyl-2-(9Z-octadecenoyl)-sn-glycerol + ATP = 1-octadecanoyl-2-(9Z-octadecenoyl)-sn-glycero-3-phosphate + ADP + H(+) [RHEA:43424]
  1-octadecanoyl-2-(4Z,7Z,10Z,13Z,16Z,19Z-docosahexaenoyl)-sn-glycerol + ATP = 1-octadecanoyl-2-(4Z,7Z,10Z,13Z,16Z,19Z-docosahexaenoyl)-sn-glycero-3-phosphate + ADP + H(+) [RHEA:40359]
  1-(9Z-octadecenoyl)-2-hexadecanoyl-sn-glycerol + ATP = 1-(9Z)-octadecenoyl-2-hexadecanoyl-sn-glycero-3-phosphate + ADP + H(+) [RHEA:43420]
Member: diacylglycerol kinase (ATP) (EC 2.7.1.107). Genes: DGKQ (A0A8C6DLZ0), DGKD (A0A8C6DS74), DGKK (A0A8C6DUN3), DGKH (A0A8C6ECB2)
  1,2-di-(9Z-octadecenoyl)-sn-glycerol + ATP = 1,2-di-(9Z-octadecenoyl)-sn-glycero-3-phosphate + ADP + H(+) [RHEA:40327]
  a 1,2-diacyl-sn-glycerol + ATP = a 1,2-diacyl-sn-glycero-3-phosphate + ADP + H(+) [RHEA:10272]
Member: diacylglycerol kinase (ATP) (EC 2.7.1.107); ceramide kinase (EC 2.7.1.138); acylglycerol kinase (EC 2.7.1.94). Genes: AGK (A0A8C6CIY5)
  1,2-di-(9Z-octadecenoyl)-sn-glycerol + ATP = 1,2-di-(9Z-octadecenoyl)-sn-glycero-3-phosphate + ADP + H(+) [RHEA:40327]
  a 1,2-diacyl-sn-glycerol + ATP = a 1,2-diacyl-sn-glycero-3-phosphate + ADP + H(+) [RHEA:10272]
  an N-acylsphing-4-enine + ATP = an N-acylsphing-4-enine 1-phosphate + ADP + H(+) [RHEA:17929]
  a 2-acylglycerol + ATP = a 2-acyl-sn-glycerol 3-phosphate + ADP + H(+) [RHEA:39847]
  1-(9Z-octadecenoyl)-sn-glycerol + ATP = 1-(9Z-octadecenoyl)-sn-glycero-3-phosphate + ADP + H(+) [RHEA:41079]
  1-hexadecanoyl-sn-glycerol + ATP = 1-hexadecanoyl-sn-glycero-3-phosphate + ADP + H(+) [RHEA:43308]
  N-(hexanoyl)sphing-4-enine + ATP = N-hexanoylsphing-4-enine 1-phosphate + ADP + H(+) [RHEA:43312]
  2-(5Z,8Z,11Z,14Z-eicosatetraenoyl)-glycerol + ATP = 2-(5Z,8Z,11Z,14Z-eicosatetraenoyl)-sn-glycero-3-phosphate + ADP + H(+) [RHEA:43316]
  a monoacylglycerol + ATP = a monoacyl-sn-glycero-3-phosphate + ADP + H(+) [RHEA:19293]
  a 1-acyl-sn-glycerol + ATP = a 1-acyl-sn-glycero-3-phosphate + ADP + H(+) [RHEA:33747]
  1-(5Z,8Z,11Z,14Z-eicosatetraenoyl)-sn-glycerol + ATP = 1-(5Z,8Z,11Z,14Z-eicosatetraenoyl)-sn-glycero-3-phosphate + ADP + H(+) [RHEA:43328]
Member: diacylglycerol kinase (ATP) (EC 2.7.1.107); ceramide kinase (EC 2.7.1.138); acylglycerol kinase (EC 2.7.1.94). Genes: AGK (A0A8C6CPU6)
  1,2-di-(9Z-octadecenoyl)-sn-glycerol + ATP = 1,2-di-(9Z-octadecenoyl)-sn-glycero-3-phosphate + ADP + H(+) [RHEA:40327]
  a 1,2-diacyl-sn-glycerol + ATP = a 1,2-diacyl-sn-glycero-3-phosphate + ADP + H(+) [RHEA:10272]
  a 2-acylglycerol + ATP = a 2-acyl-sn-glycerol 3-phosphate + ADP + H(+) [RHEA:39847]
  an N-acylsphing-4-enine + ATP = an N-acylsphing-4-enine 1-phosphate + ADP + H(+) [RHEA:17929]
  a 1-acyl-sn-glycerol + ATP = a 1-acyl-sn-glycero-3-phosphate + ADP + H(+) [RHEA:33747]
  1-(5Z,8Z,11Z,14Z-eicosatetraenoyl)-sn-glycerol + ATP = 1-(5Z,8Z,11Z,14Z-eicosatetraenoyl)-sn-glycero-3-phosphate + ADP + H(+) [RHEA:43328]
  a monoacylglycerol + ATP = a monoacyl-sn-glycero-3-phosphate + ADP + H(+) [RHEA:19293]
  1-(9Z-octadecenoyl)-sn-glycerol + ATP = 1-(9Z-octadecenoyl)-sn-glycero-3-phosphate + ADP + H(+) [RHEA:41079]
  1-hexadecanoyl-sn-glycerol + ATP = 1-hexadecanoyl-sn-glycero-3-phosphate + ADP + H(+) [RHEA:43308]
  N-(hexanoyl)sphing-4-enine + ATP = N-hexanoylsphing-4-enine 1-phosphate + ADP + H(+) [RHEA:43312]
  2-(5Z,8Z,11Z,14Z-eicosatetraenoyl)-glycerol + ATP = 2-(5Z,8Z,11Z,14Z-eicosatetraenoyl)-sn-glycero-3-phosphate + ADP + H(+) [RHEA:43316]
Member: diacylglycerol kinase (ATP) (EC 2.7.1.107). Genes: DGKI (A0A8C6CPT1)
  1,2-di-(9Z-octadecenoyl)-sn-glycerol + ATP = 1,2-di-(9Z-octadecenoyl)-sn-glycero-3-phosphate + ADP + H(+) [RHEA:40327]
  a 1,2-diacyl-sn-glycerol + ATP = a 1,2-diacyl-sn-glycero-3-phosphate + ADP + H(+) [RHEA:10272]
  1-octadecanoyl-2-(5Z,8Z,11Z,14Z-eicosatetraenoyl)-sn-glycerol + ATP = 1-octadecanoyl-2-(5Z,8Z,11Z,14Z-eicosatetraenoyl)-sn-glycero-3-phosphate + ADP + H(+) [RHEA:40323]
Member: diacylglycerol kinase (ATP) (EC 2.7.1.107). Genes: DGKG (A0A8C6FKH8)
  1,2-di-(9Z-octadecenoyl)-sn-glycerol + ATP = 1,2-di-(9Z-octadecenoyl)-sn-glycero-3-phosphate + ADP + H(+) [RHEA:40327]
  a 1,2-diacyl-sn-glycerol + ATP = a 1,2-diacyl-sn-glycero-3-phosphate + ADP + H(+) [RHEA:10272]
  1-octadecanoyl-2-(5Z,8Z,11Z,14Z-eicosatetraenoyl)-sn-glycerol + ATP = 1-octadecanoyl-2-(5Z,8Z,11Z,14Z-eicosatetraenoyl)-sn-glycero-3-phosphate + ADP + H(+) [RHEA:40323]
  1,2-didecanoyl-sn-glycerol + ATP = 1,2-didecanoyl-sn-glycero-3-phosphate + ADP + H(+) [RHEA:43428]
Member: diacylglycerol kinase (ATP) (EC 2.7.1.107); alkylglycerol kinase (EC 2.7.1.93). Genes: DGKZ (A0A8C6DDL2)
  1,2-di-(9Z-octadecenoyl)-sn-glycerol + ATP = 1,2-di-(9Z-octadecenoyl)-sn-glycero-3-phosphate + ADP + H(+) [RHEA:40327]
  a 1,2-diacyl-sn-glycerol + ATP = a 1,2-diacyl-sn-glycero-3-phosphate + ADP + H(+) [RHEA:10272]
  1-octadecanoyl-2-(5Z,8Z,11Z,14Z-eicosatetraenoyl)-sn-glycerol + ATP = 1-octadecanoyl-2-(5Z,8Z,11Z,14Z-eicosatetraenoyl)-sn-glycero-3-phosphate + ADP + H(+) [RHEA:40323]
  1,2-didecanoyl-sn-glycerol + ATP = 1,2-didecanoyl-sn-glycero-3-phosphate + ADP + H(+) [RHEA:43428]
  a 1-O-alkyl-sn-glycerol + ATP = a 1-O-alkyl-sn-glycero-3-phosphate + ADP + H(+) [RHEA:16937]
  1-O-alkyl-2-acyl-sn-glycerol + ATP = 1-O-alkyl-2-acyl-sn-glycero-3-phosphate + ADP + H(+) [RHEA:44072]
  1-O-hexadecyl-sn-glycerol + ATP = 1-O-hexadecyl-sn-glycero-3-phosphate + ADP + H(+) [RHEA:41672]
  1-O-hexadecyl-2-acetyl-sn-glycerol + ATP = 1-O-hexadecyl-2-acetyl-sn-glycero-3-phosphate + ADP + H(+) [RHEA:41676]
  1-O-hexadecyl-2-(5Z,8Z,11Z,14Z-eicosatetraenoyl)-sn-glycerol + ATP = 1-O-hexadecyl-2-(5Z,8Z,11Z,14Z-eicosatetraenoyl)-sn-glycero-3-phosphate + ADP + H(+) [RHEA:40403]
  1-hexadecanoyl-2-(9Z-octadecenoyl)-sn-glycerol + ATP = 1-hexadecanoyl-2-(9Z-octadecenoyl)-sn-glycero-3-phosphate + ADP + H(+) [RHEA:43416]
  1-O-hexadecyl-2-(9Z-octadecenoyl)-sn-glycerol + ATP = 1-O-hexadecyl-2-(9Z-octadecenoyl)-sn-glycero-3-phosphate + ADP + H(+) [RHEA:40407]
  1-hexadecanoyl-2-(5Z,8Z,11Z,14Z-eicosatetraenoyl)-sn-glycerol + ATP = 1-hexadecanoyl-2-(5Z,8Z,11Z,14Z-eicosatetraenoyl)-sn-glycero-3-phosphate + ADP + H(+) [RHEA:40335]
  1-eicosanoyl-2-(5Z,8Z,11Z,14Z)-eicosatetraenoyl-sn-glycerol + ATP = 1-eicosanoyl-2-(5Z,8Z,11Z,14Z)-eicosatetraenoyl-sn-glycero-3-phosphate + ADP + H(+) [RHEA:40331]
  1,2-di-(5Z,8Z,11Z,14Z)-eicosatetraenoyl-sn-glycerol + ATP = 1,2-di-(5Z,8Z,11Z,14Z)-eicosatetraenoyl-sn-glycero-3-phosphate + ADP + H(+) [RHEA:40351]
  1,2-ditetradecanoyl-sn-glycerol + ATP = 1,2-ditetradecanoyl-sn-glycero-3-phosphate + ADP + H(+) [RHEA:43444]
  1-octadecanoyl-2-(4Z,7Z,10Z,13Z,16Z,19Z-docosahexaenoyl)-sn-glycerol + ATP = 1-octadecanoyl-2-(4Z,7Z,10Z,13Z,16Z,19Z-docosahexaenoyl)-sn-glycero-3-phosphate + ADP + H(+) [RHEA:40359]
  1-(9Z-octadecenoyl)-2-hexadecanoyl-sn-glycerol + ATP = 1-(9Z)-octadecenoyl-2-hexadecanoyl-sn-glycero-3-phosphate + ADP + H(+) [RHEA:43420]
  1-octadecanoyl-2-(9Z-octadecenoyl)-sn-glycerol + ATP = 1-octadecanoyl-2-(9Z-octadecenoyl)-sn-glycero-3-phosphate + ADP + H(+) [RHEA:43424]
Member: diacylglycerol kinase (ATP) (EC 2.7.1.107); alkylglycerol kinase (EC 2.7.1.93). Genes: DGKZ (A0A8C6DCR4)
  1,2-di-(9Z-octadecenoyl)-sn-glycerol + ATP = 1,2-di-(9Z-octadecenoyl)-sn-glycero-3-phosphate + ADP + H(+) [RHEA:40327]
  a 1,2-diacyl-sn-glycerol + ATP = a 1,2-diacyl-sn-glycero-3-phosphate + ADP + H(+) [RHEA:10272]
  1-octadecanoyl-2-(5Z,8Z,11Z,14Z-eicosatetraenoyl)-sn-glycerol + ATP = 1-octadecanoyl-2-(5Z,8Z,11Z,14Z-eicosatetraenoyl)-sn-glycero-3-phosphate + ADP + H(+) [RHEA:40323]
  1,2-didecanoyl-sn-glycerol + ATP = 1,2-didecanoyl-sn-glycero-3-phosphate + ADP + H(+) [RHEA:43428]
  a 1-O-alkyl-sn-glycerol + ATP = a 1-O-alkyl-sn-glycero-3-phosphate + ADP + H(+) [RHEA:16937]
  1-O-alkyl-2-acyl-sn-glycerol + ATP = 1-O-alkyl-2-acyl-sn-glycero-3-phosphate + ADP + H(+) [RHEA:44072]
  1-O-hexadecyl-sn-glycerol + ATP = 1-O-hexadecyl-sn-glycero-3-phosphate + ADP + H(+) [RHEA:41672]
  1-O-hexadecyl-2-acetyl-sn-glycerol + ATP = 1-O-hexadecyl-2-acetyl-sn-glycero-3-phosphate + ADP + H(+) [RHEA:41676]
  1-O-hexadecyl-2-(5Z,8Z,11Z,14Z-eicosatetraenoyl)-sn-glycerol + ATP = 1-O-hexadecyl-2-(5Z,8Z,11Z,14Z-eicosatetraenoyl)-sn-glycero-3-phosphate + ADP + H(+) [RHEA:40403]
  1-hexadecanoyl-2-(9Z-octadecenoyl)-sn-glycerol + ATP = 1-hexadecanoyl-2-(9Z-octadecenoyl)-sn-glycero-3-phosphate + ADP + H(+) [RHEA:43416]
  1-O-hexadecyl-2-(9Z-octadecenoyl)-sn-glycerol + ATP = 1-O-hexadecyl-2-(9Z-octadecenoyl)-sn-glycero-3-phosphate + ADP + H(+) [RHEA:40407]
  1-hexadecanoyl-2-(5Z,8Z,11Z,14Z-eicosatetraenoyl)-sn-glycerol + ATP = 1-hexadecanoyl-2-(5Z,8Z,11Z,14Z-eicosatetraenoyl)-sn-glycero-3-phosphate + ADP + H(+) [RHEA:40335]
  1,2-di-(5Z,8Z,11Z,14Z)-eicosatetraenoyl-sn-glycerol + ATP = 1,2-di-(5Z,8Z,11Z,14Z)-eicosatetraenoyl-sn-glycero-3-phosphate + ADP + H(+) [RHEA:40351]
  1-eicosanoyl-2-(5Z,8Z,11Z,14Z)-eicosatetraenoyl-sn-glycerol + ATP = 1-eicosanoyl-2-(5Z,8Z,11Z,14Z)-eicosatetraenoyl-sn-glycero-3-phosphate + ADP + H(+) [RHEA:40331]
  1-(9Z-octadecenoyl)-2-hexadecanoyl-sn-glycerol + ATP = 1-(9Z)-octadecenoyl-2-hexadecanoyl-sn-glycero-3-phosphate + ADP + H(+) [RHEA:43420]
  1-octadecanoyl-2-(9Z-octadecenoyl)-sn-glycerol + ATP = 1-octadecanoyl-2-(9Z-octadecenoyl)-sn-glycero-3-phosphate + ADP + H(+) [RHEA:43424]
  1,2-ditetradecanoyl-sn-glycerol + ATP = 1,2-ditetradecanoyl-sn-glycero-3-phosphate + ADP + H(+) [RHEA:43444]
  1-octadecanoyl-2-(4Z,7Z,10Z,13Z,16Z,19Z-docosahexaenoyl)-sn-glycerol + ATP = 1-octadecanoyl-2-(4Z,7Z,10Z,13Z,16Z,19Z-docosahexaenoyl)-sn-glycero-3-phosphate + ADP + H(+) [RHEA:40359]
Member: diacylglycerol kinase (ATP) (EC 2.7.1.107). Genes: DGKB (A0A8C6G467)
  1,2-di-(9Z-octadecenoyl)-sn-glycerol + ATP = 1,2-di-(9Z-octadecenoyl)-sn-glycero-3-phosphate + ADP + H(+) [RHEA:40327]
  a 1,2-diacyl-sn-glycerol + ATP = a 1,2-diacyl-sn-glycero-3-phosphate + ADP + H(+) [RHEA:10272]
  1-octadecanoyl-2-(5Z,8Z,11Z,14Z-eicosatetraenoyl)-sn-glycerol + ATP = 1-octadecanoyl-2-(5Z,8Z,11Z,14Z-eicosatetraenoyl)-sn-glycero-3-phosphate + ADP + H(+) [RHEA:40323]
  1,2-didecanoyl-sn-glycerol + ATP = 1,2-didecanoyl-sn-glycero-3-phosphate + ADP + H(+) [RHEA:43428]
  1-octadecanoyl-2-(9Z,12Z)-octadecadienoyl-sn-glycerol + ATP = 1-octadecanoyl-2-(9Z,12Z-octadecadienoyl)-sn-glycero-3-phosphate + ADP + H(+) [RHEA:40339]
Member: diacylglycerol kinase (ATP) (EC 2.7.1.107); alkylglycerol kinase (EC 2.7.1.93). Genes: DGKA (A0A8C6DXP6)
  1,2-di-(9Z-octadecenoyl)-sn-glycerol + ATP = 1,2-di-(9Z-octadecenoyl)-sn-glycero-3-phosphate + ADP + H(+) [RHEA:40327]
  a 1,2-diacyl-sn-glycerol + ATP = a 1,2-diacyl-sn-glycero-3-phosphate + ADP + H(+) [RHEA:10272]
  1-octadecanoyl-2-(5Z,8Z,11Z,14Z-eicosatetraenoyl)-sn-glycerol + ATP = 1-octadecanoyl-2-(5Z,8Z,11Z,14Z-eicosatetraenoyl)-sn-glycero-3-phosphate + ADP + H(+) [RHEA:40323]
  1,2-didecanoyl-sn-glycerol + ATP = 1,2-didecanoyl-sn-glycero-3-phosphate + ADP + H(+) [RHEA:43428]
  1-O-hexadecyl-2-acetyl-sn-glycerol + ATP = 1-O-hexadecyl-2-acetyl-sn-glycero-3-phosphate + ADP + H(+) [RHEA:41676]
  1-O-hexadecyl-sn-glycerol + ATP = 1-O-hexadecyl-sn-glycero-3-phosphate + ADP + H(+) [RHEA:41672]
  1-O-alkyl-2-acyl-sn-glycerol + ATP = 1-O-alkyl-2-acyl-sn-glycero-3-phosphate + ADP + H(+) [RHEA:44072]
  a 1-O-alkyl-sn-glycerol + ATP = a 1-O-alkyl-sn-glycero-3-phosphate + ADP + H(+) [RHEA:16937]
  1-O-hexadecyl-2-(9Z-octadecenoyl)-sn-glycerol + ATP = 1-O-hexadecyl-2-(9Z-octadecenoyl)-sn-glycero-3-phosphate + ADP + H(+) [RHEA:40407]
  1-O-hexadecyl-2-(5Z,8Z,11Z,14Z-eicosatetraenoyl)-sn-glycerol + ATP = 1-O-hexadecyl-2-(5Z,8Z,11Z,14Z-eicosatetraenoyl)-sn-glycero-3-phosphate + ADP + H(+) [RHEA:40403]
  1-hexadecanoyl-2-(9Z-octadecenoyl)-sn-glycerol + ATP = 1-hexadecanoyl-2-(9Z-octadecenoyl)-sn-glycero-3-phosphate + ADP + H(+) [RHEA:43416]
  2-(9Z-octadecenoyl)-glycerol + ATP = 2-(9Z-octadecenoyl)-sn-glycero-3-phosphate + ADP + H(+) [RHEA:63328]
  1,2-dihexadecanoyl-sn-glycerol + ATP = 1,2-dihexadecanoyl-sn-glycero-3-phosphate + ADP + H(+) [RHEA:63324]
Member: diacylglycerol kinase (ATP) (EC 2.7.1.107); alkylglycerol kinase (EC 2.7.1.93). Genes: DGKZ (A0A8C6DA04)
  1,2-di-(9Z-octadecenoyl)-sn-glycerol + ATP = 1,2-di-(9Z-octadecenoyl)-sn-glycero-3-phosphate + ADP + H(+) [RHEA:40327]
  a 1,2-diacyl-sn-glycerol + ATP = a 1,2-diacyl-sn-glycero-3-phosphate + ADP + H(+) [RHEA:10272]
  1-octadecanoyl-2-(5Z,8Z,11Z,14Z-eicosatetraenoyl)-sn-glycerol + ATP = 1-octadecanoyl-2-(5Z,8Z,11Z,14Z-eicosatetraenoyl)-sn-glycero-3-phosphate + ADP + H(+) [RHEA:40323]
  1,2-didecanoyl-sn-glycerol + ATP = 1,2-didecanoyl-sn-glycero-3-phosphate + ADP + H(+) [RHEA:43428]
  1-O-alkyl-2-acyl-sn-glycerol + ATP = 1-O-alkyl-2-acyl-sn-glycero-3-phosphate + ADP + H(+) [RHEA:44072]
  1-O-hexadecyl-sn-glycerol + ATP = 1-O-hexadecyl-sn-glycero-3-phosphate + ADP + H(+) [RHEA:41672]
  a 1-O-alkyl-sn-glycerol + ATP = a 1-O-alkyl-sn-glycero-3-phosphate + ADP + H(+) [RHEA:16937]
  1-O-hexadecyl-2-acetyl-sn-glycerol + ATP = 1-O-hexadecyl-2-acetyl-sn-glycero-3-phosphate + ADP + H(+) [RHEA:41676]
  1-O-hexadecyl-2-(9Z-octadecenoyl)-sn-glycerol + ATP = 1-O-hexadecyl-2-(9Z-octadecenoyl)-sn-glycero-3-phosphate + ADP + H(+) [RHEA:40407]
  1-O-hexadecyl-2-(5Z,8Z,11Z,14Z-eicosatetraenoyl)-sn-glycerol + ATP = 1-O-hexadecyl-2-(5Z,8Z,11Z,14Z-eicosatetraenoyl)-sn-glycero-3-phosphate + ADP + H(+) [RHEA:40403]
  1-hexadecanoyl-2-(9Z-octadecenoyl)-sn-glycerol + ATP = 1-hexadecanoyl-2-(9Z-octadecenoyl)-sn-glycero-3-phosphate + ADP + H(+) [RHEA:43416]
  1-hexadecanoyl-2-(5Z,8Z,11Z,14Z-eicosatetraenoyl)-sn-glycerol + ATP = 1-hexadecanoyl-2-(5Z,8Z,11Z,14Z-eicosatetraenoyl)-sn-glycero-3-phosphate + ADP + H(+) [RHEA:40335]
  1,2-di-(5Z,8Z,11Z,14Z)-eicosatetraenoyl-sn-glycerol + ATP = 1,2-di-(5Z,8Z,11Z,14Z)-eicosatetraenoyl-sn-glycero-3-phosphate + ADP + H(+) [RHEA:40351]
  1-eicosanoyl-2-(5Z,8Z,11Z,14Z)-eicosatetraenoyl-sn-glycerol + ATP = 1-eicosanoyl-2-(5Z,8Z,11Z,14Z)-eicosatetraenoyl-sn-glycero-3-phosphate + ADP + H(+) [RHEA:40331]
  1-octadecanoyl-2-(4Z,7Z,10Z,13Z,16Z,19Z-docosahexaenoyl)-sn-glycerol + ATP = 1-octadecanoyl-2-(4Z,7Z,10Z,13Z,16Z,19Z-docosahexaenoyl)-sn-glycero-3-phosphate + ADP + H(+) [RHEA:40359]
  1-octadecanoyl-2-(9Z-octadecenoyl)-sn-glycerol + ATP = 1-octadecanoyl-2-(9Z-octadecenoyl)-sn-glycero-3-phosphate + ADP + H(+) [RHEA:43424]
  1-(9Z-octadecenoyl)-2-hexadecanoyl-sn-glycerol + ATP = 1-(9Z)-octadecenoyl-2-hexadecanoyl-sn-glycero-3-phosphate + ADP + H(+) [RHEA:43420]
  1,2-ditetradecanoyl-sn-glycerol + ATP = 1,2-ditetradecanoyl-sn-glycero-3-phosphate + ADP + H(+) [RHEA:43444]
Member: diacylglycerol kinase (ATP) (EC 2.7.1.107). Genes: DGKE (A0A8C6DXQ0)
  1,2-di-(9Z-octadecenoyl)-sn-glycerol + ATP = 1,2-di-(9Z-octadecenoyl)-sn-glycero-3-phosphate + ADP + H(+) [RHEA:40327]
  a 1,2-diacyl-sn-glycerol + ATP = a 1,2-diacyl-sn-glycero-3-phosphate + ADP + H(+) [RHEA:10272]
  1-octadecanoyl-2-(9Z,12Z)-octadecadienoyl-sn-glycerol + ATP = 1-octadecanoyl-2-(9Z,12Z-octadecadienoyl)-sn-glycero-3-phosphate + ADP + H(+) [RHEA:40339]
  1-eicosanoyl-2-(5Z,8Z,11Z,14Z)-eicosatetraenoyl-sn-glycerol + ATP = 1-eicosanoyl-2-(5Z,8Z,11Z,14Z)-eicosatetraenoyl-sn-glycero-3-phosphate + ADP + H(+) [RHEA:40331]
  1,2-di-(5Z,8Z,11Z,14Z)-eicosatetraenoyl-sn-glycerol + ATP = 1,2-di-(5Z,8Z,11Z,14Z)-eicosatetraenoyl-sn-glycero-3-phosphate + ADP + H(+) [RHEA:40351]
  1-hexadecanoyl-2-(5Z,8Z,11Z,14Z-eicosatetraenoyl)-sn-glycerol + ATP = 1-hexadecanoyl-2-(5Z,8Z,11Z,14Z-eicosatetraenoyl)-sn-glycero-3-phosphate + ADP + H(+) [RHEA:40335]
  1,2-di-(9Z,12Z-octadecadienoyl)-sn-glycerol + ATP = 1,2-di-(9Z,12Z-octadecadienoyl)-sn-glycero-3-phosphate + ADP + H(+) [RHEA:40355]
Member: diacylglycerol O-acyltransferase (EC 2.3.1.20); retinol O-fatty-acyltransferase (EC 2.3.1.76). Genes: DGAT1 (A0A8C6EBL8)
  1-O-(9Z-octadecyl)-3-(9Z-octadecenoyl)-glycerol + (9Z)-octadecenoyl-CoA = 1-O-(9Z-octadecenyl)-2,3-di-(9Z-octadecenoyl)glycerol + CoA [RHEA:55344]
  an acyl-CoA + a 1,2-diacyl-sn-glycerol = a triacyl-sn-glycerol + CoA [RHEA:10868]
  all-trans-retinol + hexadecanoyl-CoA = all-trans-retinyl hexadecanoate + CoA [RHEA:38175]
  2-(9Z-octadecenoyl)-glycerol + (9Z)-octadecenoyl-CoA = 1,2-di-(9Z-octadecenoyl)-sn-glycerol + CoA [RHEA:37911]
  1-(9Z-octadecenoyl)-glycerol + (9Z)-octadecenoyl-CoA = 1,2-di-(9Z-octadecenoyl)-glycerol + CoA [RHEA:37915]
  1,3-di-(9Z-octadecenoyl)-glycerol + (9Z)-octadecenoyl-CoA = 1,2,3-tri-(9Z-octadecenoyl)-glycerol + CoA [RHEA:38435]
  1,2-di-(9Z-octadecenoyl)-glycerol + (9Z)-octadecenoate + H(+) = 1,2,3-tri-(9Z-octadecenoyl)-glycerol + H2O [RHEA:38379]
  1,2-di-(9Z-octadecenoyl)-sn-glycerol + (9Z)-octadecenoyl-CoA = 1,2,3-tri-(9Z-octadecenoyl)-glycerol + CoA [RHEA:38219]
  hexadecan-1-ol + hexadecanoyl-CoA = hexadecyl hexadecanoate + CoA [RHEA:38167]
  13-cis-retinol + hexadecanoyl-CoA = 13-cis-retinyl hexadecanoate + CoA [RHEA:55296]
  hexadecane-1,2-diol + hexadecanoyl-CoA = 2-hydroxyhexadecyl hexadecanoate + CoA [RHEA:38171]
  hexadecane-1,2-diol + 2 hexadecanoyl-CoA = 1,2-O,O-dihexadecanoyl-1,2-hexadecanediol + 2 CoA [RHEA:38211]
  all-trans-retinol + an acyl-CoA = an all-trans-retinyl ester + CoA [RHEA:11488]
  2-(9Z-octadecenoyl)-glycerol + hexadecanoyl-CoA = 1-hexadecanoyl-2-(9Z-octadecenoyl)-sn-glycerol + CoA [RHEA:38071]
  2,3-di-(9Z)-octadecenoyl-sn-glycerol + (9Z)-octadecenoyl-CoA = 1,2,3-tri-(9Z-octadecenoyl)-glycerol + CoA [RHEA:38439]
  1,2-di-(9Z-octadecenoyl)-sn-glycerol + hexadecanoyl-CoA = 1,2-di-(9Z)-octadecenoyl-3-hexadecanoyl-sn-glycerol + CoA [RHEA:38163]
  1-octadecanoyl-2-(5Z,8Z,11Z,14Z-eicosatetraenoyl)-sn-glycerol + (9Z)-octadecenoyl-CoA = 1-octadecanoyl-2-(5Z,8Z,11Z,14Z)-eicosatetraenoyl-3-(9Z)-octadecenoyl-sn-glycerol + CoA [RHEA:38307]
  1-O-(9Z-octadecenyl)-glycerol + (9Z)-octadecenoyl-CoA = 1-O-(9Z-octadecyl)-3-(9Z-octadecenoyl)-glycerol + CoA [RHEA:55340]
